L-tryptophan biosynthesis in Pimelobacter simplex

Class: Amino-acid biosynthesis. Proteins placed by automatic annotation (unreviewed entries).

Sub-pathway: L-tryptophan from chorismate
Step 2 of 5: anthranilate phosphoribosyltransferase (EC 2.4.2.18). Genes: trpD (KR76_10995, A0A0A1DIE2)
  N-(5-phospho-beta-D-ribosyl)anthranilate + diphosphate = 5-phospho-alpha-D-ribose 1-diphosphate + anthranilate [RHEA:11768]
Step 4 of 5: indole-3-glycerol-phosphate synthase (EC 4.1.1.48). Genes: trpC (KR76_11540, A0A0A1DPB1)
  1-(2-carboxyphenylamino)-1-deoxy-D-ribulose 5-phosphate + H(+) = (1S,2R)-1-C-(indol-3-yl)glycerol 3-phosphate + CO2 + H2O [RHEA:23476]
Step 5 of 5: tryptophan synthase (EC 4.2.1.20). Genes: trpB (KR76_11545, A0A0A1DIL7), trpB (KR76_06095, A0A0A1DIQ9), trpA (KR76_11550, A0A0A1DKQ8)
  (1S,2R)-1-C-(indol-3-yl)glycerol 3-phosphate + L-serine = D-glyceraldehyde 3-phosphate + L-tryptophan + H2O [RHEA:10532]
